# Protein translocation > nucleus > nuclear pore complex (NPC) > nuclear basket > nucleoporin (NUP1/NUP136)

Organism: Manihot esculenta
Source: MapMan bin assignment (MapMan store resource 540)

Genes assigned to this bin (3):
- LOC110612144 (protein KAKU4)
- LOC110624036 (nuclear pore complex protein NUP1)
- LOC110619020 (nuclear pore complex protein NUP1)

Identifier: 23.5.1.5.3
Parent bin: Protein translocation > nucleus > nuclear pore complex (NPC) > nuclear basket
